Pathway: Valine, leucine and isoleucine degradation - Thiorhodovibrio litoralis
KEGG pathway tlr00280
Organism: Thiorhodovibrio litoralis (Prokaryotes > Bacteria > other Gammaproteobacteria > Thiorhodovibrio)
Genes are placed on KEGG's reference pathway by orthology. The organism may not use every step.
Class: Metabolism > Amino acid metabolism

## Reactions
L-Leucine <=> 4-Methyl-2-oxopentanoate. L-Leucine + 2-Oxoglutarate <=> 4-Methyl-2-oxopentanoate + L-Glutamate (R01090, EC 2.6.1.42). Catalysed by branched-chain amino acid aminotransferase: ilvE (Thiosp_00017).
Enzyme N6-(dihydrolipoyl)lysine => Enzyme N6-(lipoyl)lysine. Enzyme N6-(dihydrolipoyl)lysine + NAD+ <=> Enzyme N6-(lipoyl)lysine + NADH + H+ (R07618, EC 1.8.1.4). Catalysed by dihydrolipoyl dehydrogenase: lpdA (Thiosp_01018).
(S)-3-Hydroxyisobutyrate <=> (S)-Methylmalonate semialdehyde. (S)-3-Hydroxyisobutyrate + NAD+ <=> (S)-Methylmalonate semialdehyde + NADH + H+ (R05066, EC 1.1.1.31). Catalysed by 3-hydroxyisobutyrate dehydrogenase: glxR (Thiosp_02788).
L-Valine <=> 3-Methyl-2-oxobutanoic acid. L-Valine + 2-Oxoglutarate <=> 3-Methyl-2-oxobutanoic acid + L-Glutamate (R01214, EC 2.6.1.42). Catalysed by branched-chain amino acid aminotransferase: ilvE.
L-Isoleucine <=> (S)-3-Methyl-2-oxopentanoic acid. L-Isoleucine + 2-Oxoglutarate <=> (S)-3-Methyl-2-oxopentanoic acid + L-Glutamate (R02199, EC 2.6.1.42). Catalysed by branched-chain amino acid aminotransferase: ilvE.
